Organism: Wenzhouxiangella limi. Proteins placed by automatic annotation (unreviewed entries).

Sub-pathway: L-threonine from L-aspartate
Step 1 of 5: aspartate kinase (EC 2.7.2.4). Genes: G3I74_08005 (A0A845V360)
  L-aspartate + ATP = 4-phospho-L-aspartate + ADP [RHEA:23776]
Step 1 of 5: aspartate kinase (EC 2.7.2.4); homoserine dehydrogenase (EC 1.1.1.3). Genes: thrA (G3I74_15115, A0A845V441)
  L-aspartate + ATP = 4-phospho-L-aspartate + ADP [RHEA:23776]
  L-homoserine + NAD(+) = L-aspartate 4-semialdehyde + NADH + H(+) [RHEA:15757]
  L-homoserine + NADP(+) = L-aspartate 4-semialdehyde + NADPH + H(+) [RHEA:15761]
Step 2 of 5: aspartate-semialdehyde dehydrogenase (EC 1.2.1.11). Genes: asd (G3I74_13330, A0A845V293)
  L-aspartate 4-semialdehyde + phosphate + NADP(+) = 4-phospho-L-aspartate + NADPH + H(+) [RHEA:24284]
Step 4 of 5: homoserine kinase (EC 2.7.1.39). Genes: thrB (G3I74_15110, A0A845VIQ9)
  L-homoserine + ATP = O-phospho-L-homoserine + ADP + H(+) [RHEA:13985]
Step 5 of 5: threonine synthase (EC 4.2.3.1). Genes: thrC (G3I74_15105, A0A845V1T0)
  O-phospho-L-homoserine + H2O = L-threonine + phosphate [RHEA:10840]

Not placed at a step:
Other members. Genes: G3I74_11930 (A0A845VGV6)

Pathway: L-threonine biosynthesis (amino-acid biosynthesis) in Wenzhouxiangella limi.
